Organism: Ceratophyllum demersum
Source: MapMan bin assignment (PLAZA 5.0)

Genes assigned to this bin (1):
- CDE04G3361

MapMan bin: Cell cycle organisation > mitosis and meiosis > meiotic recombination > meiotic double strand break processing > MRE11-RAD50-NBS1 (MRN) complex > component NBS1
Identifier: 13.3.5.3.1.3
Parent bin: Cell cycle organisation > mitosis and meiosis > meiotic recombination > meiotic double strand break processing > MRE11-RAD50-NBS1 (MRN) complex
